Organism: Rattus norvegicus (translated from human by orthology)
Evidence: text mining, prediction, high-throughput screens or automatic expansion of pathway diagrams; not curated as such by hand

Text-mined or predicted regulation:
1. [this gene product] induces transcription of [this gene product] [ExTRI; PMID 20423929, 22528486, 23018213, 24216764, 24379400]
2. Atf4 (Cyclic AMP-dependent transcription factor ATF-4) induces transcription of [this gene product] [GEREDB; PMID 18195013]
3. Bmal1 represses transcription of [this gene product] [GEREDB; PMID 17823250]
4. Cebpb (CCAAT/enhancer-binding protein beta) induces transcription of [this gene product] [ExTRI; PMID 24216764]
5. Clock represses transcription of [this gene product] [GEREDB; PMID 17823250]
6. Transcription factors without a cited paper, each regulates transcription of [this gene product]: E2f4, Ets1, Spi1, Tfap2c [PAZAR, DoRothEA confidence D]; F7EYG9 [ReMap, DoRothEA confidence D]

Target: Atf5
Identifier: A0A0G2JSS0